A KEGG organism pathway
Organism: Emys orbicularis (European pond turtle) (Eukaryotes > Animals > Reptiles > Testudines)
Derived from the reference map by orthology, which does not show that the pathway is active here.
Only part of this genome's gene assignments is listed here.

Genes
- PNPT1 (135875907): polyribonucleotide nucleotidyltransferase [K00962; EC 2.7.7.8]
- CDK1 (135881049): cyclin-dependent kinase 1 [K02087; EC 2.7.11.22, 2.7.11.23]
- CDK2 (135892089): cyclin-dependent kinase 2 [K02206; EC 2.7.11.22]
- MCM5 (135886236): DNA replication licensing factor MCM5 [K02209; EC 5.6.2.3]
- MCM4 (135873492): DNA replication licensing factor MCM4 [K02212; EC 5.6.2.3]
- CHEK1 (135889289): serine/threonine-protein kinase CHEK1 [K02216; EC 2.7.11.1]
- POLD2 (135874295): DNA polymerase delta subunit 2 [K02328]
- MCM2 (135881603): DNA replication licensing factor MCM2 [K02540; EC 5.6.2.3]
- MCM6 (135885653): DNA replication licensing factor MCM6 [K02542; EC 5.6.2.3]
- RAD1 (135880145): cell cycle checkpoint protein [K02830; EC 3.1.11.2]
- SSBP1 (135889974): single-strand DNA-binding protein [K03111]
- TOP3A (135884759): DNA topoisomerase III [K03165; EC 5.6.2.1]
- TOP3B (135890263): DNA topoisomerase III [K03165; EC 5.6.2.1]
- POLD3 (135881824): DNA polymerase delta subunit 3 [K03504]
- RAD51 (135877635): DNA repair protein RAD51 [K04482]
- ATR (135883550): serine/threonine-protein kinase ATR [K06640; EC 2.7.11.1]
- RPA1 (135890748): replication factor A1 [K07466]
- MLH1 (135874680): DNA mismatch repair protein MLH1 [K08734]
- MSH6 (135875563): DNA mismatch repair protein MSH6 [K08737]
- UBE2N (135876823): ubiquitin-conjugating enzyme E2 N [K10580; EC 2.3.2.23]
- HERC2 (135877594): E3 ubiquitin-protein ligase HERC2 [K10595; EC 2.3.2.26]
- UBE2V2 (135873575): ubiquitin-conjugating enzyme E2 variant [K10704]
- UBE2V1 (135887252): ubiquitin-conjugating enzyme E2 variant [K10704]
- RPA3 (135874090): replication factor A3 [K10740]
- DNA2 (135881527): DNA replication ATP-dependent helicase/nuclease Dna2 [K10742; EC 5.6.2.3, 3.1.-.-]
- RAD51D (135890891): RAD51-like protein 3 [K10871]
- XRCC2 (135874085): DNA-repair protein XRCC2 [K10879]
- SEM1 (135874479): 26 proteasome complex subunit DSS1 [K10881]
- HUS1 (135874577): HUS1 checkpoint protein [K10903]
- PDS5B (135878172): sister chromatid cohesion protein PDS5 [K11267]
- PDS5A (135879721): sister chromatid cohesion protein PDS5 [K11267]
- BRCC3 (135884073): BRCA1/BRCA2-containing complex subunit 3 [K11864; EC 3.4.19.-]
- PIAS4 (135894086): E3 SUMO-protein ligase PIAS4 [K16065; EC 2.3.2.27]
- ABRAXAS1 (135878930): BRCA1-A complex subunit Abraxas [K20774]
- NSMCE2 (135874412): E3 SUMO-protein ligase NSE2 [K22756; EC 2.3.2.-]

Name of this pathway: Homologous recombination - Emys orbicularis (European pond turtle)
KEGG pathway eob03440
Class: Genetic Information Processing > Replication and repair
